XMP biosynthesis via salvage pathway in Thermobacillus composti KWC4

Class: Purine metabolism. Proteins placed by automatic annotation (unreviewed entries).

Sub-pathway: XMP from xanthine
Step 1 of 1: xanthine phosphoribosyltransferase (EC 2.4.2.22). Genes: xpt (Theco_1470, L0ECU7)
  XMP + diphosphate = xanthine + 5-phospho-alpha-D-ribose 1-diphosphate [RHEA:10800]
